# Coenzyme metabolism > pyridoxalphosphate biosynthesis > salvage biosynthetic pathway

Organism: Lolium perenne
Source: MapMan bin assignment (PLAZA 5.0)

Coenzyme metabolism > pyridoxalphosphate biosynthesis > salvage biosynthetic pathway > pyridoxal kinase (SNO1/SOS4) (1):
- V3.Lp_chr5_0G1524

Identifier: 7.7.2
Parent bin: Coenzyme metabolism > pyridoxalphosphate biosynthesis
Child terms with annotated genes: Coenzyme metabolism > pyridoxalphosphate biosynthesis > salvage biosynthetic pathway > pyridoxal kinase (SNO1/SOS4) (1)
